Lipid metabolism > lipid degradation > phospholipase activities > phospholipase A1 activities > phospholipase A1 (PC-PLA1)
Solanum lycopersicum, MapMan bin assignment (PLAZA 5.0)

Identifier: 5.7.2.1.1
Parent bin: Lipid metabolism > lipid degradation > phospholipase activities > phospholipase A1 activities

Genes assigned to this bin (29):
LOC101243853 LOC101243895 LOC101244514 LOC101245561 LOC101245616 LOC101247684 LOC101248261 LOC101249094 LOC101249701 LOC101249983 LOC101250271 LOC101250566 LOC101250856 LOC101252657 LOC101259122 LOC101261798 LOC101262157 LOC101267144 LOC101268830 Solyc01g090220.4 Solyc02g077110.3 Solyc02g077140.3 Solyc05g053910.1 Solyc08g007225.1 Solyc08g023420.3
Solyc09g065890.4 Solyc09g098460.1 Solyc10g038170.1 Solyc12g036490.3
